Organism: Durio zibethinus
Source: MapMan bin assignment (PLAZA 5.0)

Genes assigned to this bin (2):
- Duzib168G1011
- Duzib150G1015

MapMan bin: RNA biosynthesis > RNA polymerase II-dependent transcription > transcription elongation > PAF1C transcription initiation and elongation complex > component VIP3/SKI8
Identifier: 15.3.5.1.6
Parent bin: RNA biosynthesis > RNA polymerase II-dependent transcription > transcription elongation > PAF1C transcription initiation and elongation complex
